Pathway: Other glycan degradation - Catalinimonas niigatensis
KEGG pathway cnq00511
Organism: Catalinimonas niigatensis (Prokaryotes > Bacteria > Bacteroidota > Catalinimonas)
Derived from the reference map by orthology, which does not show that the pathway is active here.
Only part of this genome's gene assignments is listed here.
Class: Metabolism > Glycan biosynthesis and metabolism

## Genes
  PZB72_15285: beta-N-acetylhexosaminidase [K12373; EC 3.2.1.52]
  PZB72_18585: glycoside hydrolase family 95 protein [K15923; EC 3.2.1.51]
